UDP-alpha-D-glucuronate biosynthesis in Anopheles merus

Class: Nucleotide-sugar biosynthesis. Proteins placed by automatic annotation (unreviewed entries).

Sub-pathway: UDP-alpha-D-glucuronate from UDP-alpha-D-glucose
Step 1 of 1: UDP-glucose 6-dehydrogenase (EC 1.1.1.22). Genes: AMEM009427 (A0A182V600)
  UDP-alpha-D-glucose + 2 NAD(+) + H2O = UDP-alpha-D-glucuronate + 2 NADH + 3 H(+) [RHEA:23596]
